Membrane Metabolism in Actinoplanes missouriensis 431
Subsystem of EMBL GEMs Actinoplanes missouriensis 431, a genome-scale metabolic model of Actinoplanes missouriensis 431. It holds 9 reactions and 2 genes.
The model file names no subsystems; reactions are grouped by the subsystem or pathway that their identifiers have in BiGG, VMH, KEGG or MetaCyc, so a group may be only a fragment of its pathway.

- 3 H+ + (S)-Methylmalonyl-CoA + 2 Nicotinamide adenine dinucleotide phosphate - reduced + Arachidic acid → CO2 + Coenzyme A + H2O + 2 Nicotinamide adenine dinucleotide phosphate + Methyl behenic acid in the cytosol. FASm220, encoded by WP_083888834.1.
- 3 H+ + (S)-Methylmalonyl-CoA + 2 Nicotinamide adenine dinucleotide phosphate - reduced + Methyl behenic acid → CO2 + Coenzyme A + H2O + 2 Nicotinamide adenine dinucleotide phosphate + Dimethyl lignoceric acid in the cytosol. FASm240, encoded by WP_083888834.1.
- 3 H+ + (S)-Methylmalonyl-CoA + 2 Nicotinamide adenine dinucleotide phosphate - reduced + Dimethyl lignoceric acid → CO2 + Coenzyme A + H2O + 2 Nicotinamide adenine dinucleotide phosphate + Tri-methyl hexacosanoate in the cytosol. FASm260, encoded by WP_083888834.1.
- 3 H+ + (S)-Methylmalonyl-CoA + 2 Nicotinamide adenine dinucleotide phosphate - reduced + Tri-methyl hexacosanoate → CO2 + Coenzyme A + H2O + 2 Nicotinamide adenine dinucleotide phosphate + Tetra-methyl octacosanoate in the cytosol. FASm280, encoded by WP_083888834.1.
- 2 H+ + 2 Tetra-methyl octacosanoate + Phthiocerol A → 2 H2O + Phthiocerol dimycocerosate A (Mtb) in the cytosol. PDIMAS, no gene assigned.
- 14 H+ + 2 Malonyl-CoA + 2 (S)-Methylmalonyl-CoA + 10 Nicotinamide adenine dinucleotide phosphate - reduced + Eicosanoyl-ACP (n-C20:0) → 2 CO2 + 4 Coenzyme A + 5 H2O + 10 Nicotinamide adenine dinucleotide phosphate + Phthiocerol precursor bound ACP in the cytosol. PREPTHS, no gene assigned.
- H2O + Phthiocerol precursor bound ACP → Acyl carrier protein + H+ + Phthiocerol precursor in the cytosol. PREPHACPH, encoded by WP_014445072.1.
- H+ + Phthiocerol precursor → CO2 + Phthiodolone in the cytosol. PHTHDLS, no gene assigned.
- S-Adenosyl-L-methionine + Nicotinamide adenine dinucleotide phosphate - reduced + Phthiodolone → S-Adenosyl-L-homocysteine + Nicotinamide adenine dinucleotide phosphate + Phthiocerol A in the cytosol. PHTHS, no gene assigned.

Genes: WP_083888834.1, WP_014445072.1